TRNA-queuosine biosynthesis in Bdellovibrio bacteriovorus

Class: tRNA modification. Proteins placed by automatic annotation (unreviewed entries).

Member: preQ1 synthase (EC 1.7.1.13). Genes: queF (AZI86_07050, A0A150WQM8)
  7-aminomethyl-7-carbaguanine + 2 NADP(+) = 7-cyano-7-carbaguanine + 2 NADPH + 3 H(+) [RHEA:13409]
Member: tRNA-guanosine(34) preQ1 transglycosylase (EC 2.4.2.29). Genes: tgt (AZI86_12500, A0A150WK40)
  7-aminomethyl-7-carbaguanine + guanosine(34) in tRNA = 7-aminomethyl-7-carbaguanosine(34) in tRNA + guanine [RHEA:24104]
